A KEGG organism pathway
Organism: Providencia huaxiensis (Prokaryotes > Bacteria > Enterobacteria > Providencia)
Genes are placed on KEGG's reference pathway by orthology. The organism may not use every step.

Reaction sequence 1:
Step 1: Sulfate <=> Adenylyl sulfate. ATP + Sulfate <=> Diphosphate + Adenylyl sulfate (R00529, EC 2.7.7.4). Catalysed by sulfate adenylyltransferase subunit 1: cysN (CYG50_21020); sulfate adenylyltransferase subunit 2: cysD (CYG50_21015).
Step 2: Adenylyl sulfate => 3'-Phosphoadenylyl sulfate. ATP + Adenylyl sulfate <=> ADP + 3'-Phosphoadenylyl sulfate (R00509, EC 2.7.1.25). Catalysed by adenylylsulfate kinase: cysC (CYG50_21025).
Step 3: 3'-Phosphoadenylyl sulfate => Sulfite. Thioredoxin + 3'-Phosphoadenylyl sulfate <=> Thioredoxin disulfide + Sulfite + Adenosine 3',5'-bisphosphate (R02021, EC 1.8.4.8). Catalysed by phosphoadenosine phosphosulfate reductase: cysH (CYG50_21005).
Step 4: Sulfite <=> Hydrogen sulfide. Hydrogen sulfide + 3 NADP+ + 3 H2O <=> Sulfite + 3 NADPH + 3 H+ (R00858, EC 1.8.1.2). Catalysed by sulfite reductase (NADPH) flavoprotein alpha-component: cysJ (CYG50_20995); sulfite reductase (NADPH) hemoprotein beta-component: cysI (CYG50_21000).

Reaction sequence 2:
Step 1: L-Serine => O-Acetyl-L-serine. L-Serine + Acetyl-CoA <=> O-Acetyl-L-serine + CoA (R00586, EC 2.3.1.30). Catalysed by serine O-acetyltransferase: cysE (CYG50_16575).
Step 2: O-Acetyl-L-serine + Hydrogen sulfide => L-Cysteine. O-Acetyl-L-serine + Hydrogen sulfide <=> L-Cysteine + Acetate (R00897, EC 2.5.1.47). Catalysed by cysteine synthase: cysK (CYG50_02250).

Further reactions:
* 3'-Phosphoadenylyl sulfate => Adenylyl sulfate. 3'-Phosphoadenylyl sulfate + H2O <=> Adenylyl sulfate + Orthophosphate (R00508, EC 3.1.3.7). Catalysed by 3'(2'), 5'-bisphosphate nucleotidase: cysQ (CYG50_18010).
* O-Succinyl-L-homoserine + Hydrogen sulfide => Succinate + L-Homocysteine. O-Succinyl-L-homoserine + Hydrogen sulfide <=> L-Homocysteine + Succinate (R01288, EC 2.5.1.48). Catalysed by cystathionine gamma-synthase: metB (CYG50_17135).
* Hydrogen sulfide => Polysulfide. n Hydrogen sulfide + n Quinone <=> Polysulfide + n Hydroquinone (R10152, EC 1.8.5.4). Catalysed by sulfide:quinone oxidoreductase: CYG50_20960.
* Dimethyl sulfoxide => Dimethyl sulfide. Dimethyl sulfide + Menaquinone + H2O <=> Dimethyl sulfoxide + Menaquinol (R09501, EC 1.8.5.3). Catalysed by anaerobic dimethyl sulfoxide reductase subunit A: CYG50_02955, CYG50_18765; anaerobic dimethyl sulfoxide reductase subunit B: dmsB (CYG50_02950), dmsB (CYG50_06450), dmsB (CYG50_18725), dmsB (CYG50_18755), dmsB (CYG50_22120); anaerobic dimethyl sulfoxide reductase subunit C: CYG50_02945, CYG50_06445, CYG50_18760, CYG50_22115.
* Thiosulfate => Sulfite. Thiosulfate + Cyanide ion <=> Sulfite + Thiocyanate (R01931, EC 2.8.1.1). Catalysed by thiosulfate/3-mercaptopyruvate sulfurtransferase: sseA (CYG50_10015); thiosulfate sulfurtransferase: glpE (CYG50_14955).
* Tetrathionate => Thiosulfate. Tetrathionate + 2 e- <=> 2 Thiosulfate (R10150). Catalysed by tetrathionate reductase subunit A: ttrA (CYG50_09010); tetrathionate reductase subunit B: ttrB (CYG50_09020); tetrathionate reductase subunit C: ttrC (CYG50_09015).
* L-Homoserine => O-Succinyl-L-homoserine. Succinyl-CoA + L-Homoserine <=> CoA + O-Succinyl-L-homoserine (R01777, EC 2.3.1.46). Catalysed by homoserine O-succinyltransferase/O-acetyltransferase: metA (CYG50_14020).

Other genes on the map:
* CYG50_02180: sulfate ABC transporter substrate-binding protein [K02048]
* CYG50_17010: sulfate ABC transporter substrate-binding protein [K23163]
* cysT (CYG50_02185): sulfate/thiosulfate ABC transporter permease CysT [K02046]
* cysW (CYG50_02190): sulfate/thiosulfate ABC transporter permease CysW [K02047]
* cysA (CYG50_02195): sulfate/thiosulfate ABC transporter ATP-binding protein CysA [K02045; EC 7.3.2.3]
* CYG50_14160: PhnD/SsuA/transferrin family substrate-binding protein [K15553]
* CYG50_14150: ABC transporter permease [K15554]
* CYG50_14155: ABC transporter ATP-binding protein [K15555; EC 7.6.2.14]

Name of this pathway: Sulfur metabolism - Providencia huaxiensis
KEGG pathway prq00920
Class: Metabolism > Energy metabolism

Modules complete in this genome:
* Cysteine biosynthesis, serine => cysteine (M00021)
* Assimilatory sulfate reduction, sulfate => H2S (M00176)
